One subsystem of Gut microbiome atlas model msp_1435, a genome-scale metabolic model of unclassified Clostridiales 2 (metagenomic species pangenome msp_1435): 4 reactions.
The model file names no subsystems; reactions are grouped by the subsystem or pathway that their identifiers have in BiGG, VMH, KEGG or MetaCyc, so a group may be only a fragment of its pathway.

reaction | equation | compartment | EC | gene rule | PMID
UDPglucose 4-epimerase | UDP-glucose ⇌ UDP-galactose | cytosol | 5.1.3.2 | - | -
UDP-D-galactopyranose furanomutase | UDP-galactose ⇌ UDP-D-galacto-1,4-furanose | cytosol | 5.4.99.9 | - | -
D-Galactose 6-phosphate ketol-isomerase | 6-Phospho-D-galactose ⇌ D-Tagatose 6-phosphate | cytosol | 5.3.1.26 | - | -
ATP:D-tagatose-6-phosphate 1-phosphotransferase | ATP + D-Tagatose 6-phosphate → ADP + D-Tagatose 1,6-biphosphate | cytosol | 2.7.1.11, 2.7.1.144, 2.7.1.145, 2.7.1.56 | - | -

Subsystem: Galactose metabolism